Pathway: Monobactam biosynthesis - Amycolatopsis nalaikhensis
KEGG pathway anw00261
Organism: Amycolatopsis nalaikhensis (Prokaryotes > Bacteria > Actinomycetota > Amycolatopsis)
Projected from a reference pathway through KEGG orthologs, so not all of it need apply to this organism.
Only part of this genome's gene assignments is listed here.
Class: Metabolism > Biosynthesis of other secondary metabolites

## Reactions
- Sulfate => Adenylyl sulfate. ATP + Sulfate <=> Diphosphate + Adenylyl sulfate (R00529, EC 2.7.7.4). Catalysed by bifunctional enzyme CysN/CysC: cysC (QP939_48155); sulfate adenylyltransferase subunit 2: cysD (QP939_29940), cysD (QP939_48150).
- (2S,4S)-4-Hydroxy-2,3,4,5-tetrahydrodipicolinate => 2,3,4,5-Tetrahydrodipicolinate. 2,3,4,5-Tetrahydrodipicolinate + NAD+ + H2O <=> (2S,4S)-4-Hydroxy-2,3,4,5-tetrahydrodipicolinate + NADH + H+ (R04198, EC 1.17.1.8). Catalysed by 4-hydroxy-tetrahydrodipicolinate reductase: dapB (QP939_30995).
- (2S,4S)-4-Hydroxy-2,3,4,5-tetrahydrodipicolinate => 2,3,4,5-Tetrahydrodipicolinate. 2,3,4,5-Tetrahydrodipicolinate + NADP+ + H2O <=> (2S,4S)-4-Hydroxy-2,3,4,5-tetrahydrodipicolinate + NADPH + H+ (R04199, EC 1.17.1.8). Catalysed by 4-hydroxy-tetrahydrodipicolinate reductase: dapB.
- 3-(4-Hydroxyphenyl)pyruvate => (S)-4-Hydroxymandelate. 3-(4-Hydroxyphenyl)pyruvate + Oxygen <=> (S)-4-Hydroxymandelate + CO2 (R06632, EC 1.13.11.46). Catalysed by 4-hydroxymandelate synthase: hppD (QP939_27915).
